One subsystem of EMBL GEMs Saccharospirillum impatiens DSM 12546, a genome-scale metabolic model of Saccharospirillum impatiens DSM 12546: 20 reactions and 26 genes.
The model file names no subsystems; reactions are grouped by the subsystem or pathway that their identifiers have in BiGG, VMH, KEGG or MetaCyc, so a group may be only a fragment of its pathway.

1. 3-deoxy-D-arabino-heptulosonate 7-phosphate synthetase, EC 2.5.1.54
   D-Erythrose 4-phosphate + H2O + Phosphoenolpyruvate → 2-Dehydro-3-deoxy-D-arabino-heptonate 7-phosphate + Phosphate  (cytosol)
   Genes: WP_028669639.1 or WP_028669992.1

2. 3-dehydroquinate synthase, EC 4.2.3.4
   2-Dehydro-3-deoxy-D-arabino-heptonate 7-phosphate → 3-Dehydroquinate + Phosphate  (cytosol)
   Genes: WP_037339024.1

3. 3-dehydroquinate dehydratase, irreversible, EC 4.2.1.10
   3-Dehydroquinate → 3-Dehydroshikimate + H2O  (cytosol)
   Genes: WP_028669472.1

4. Shikimate dehydrogenase, EC 1.1.1.282
   3-Dehydroshikimate + H+ + NADPH ⇌ NADP+ + Shikimate  (cytosol)
   Genes: WP_028670299.1 or WP_028672704.1 or WP_051208296.1

5. Shikimate kinase, EC 2.7.1.71
   ATP + Shikimate → ADP + H+ + Shikimate 5-phosphate  (cytosol)
   Genes: WP_028671154.1

6. 3-phosphoshikimate 1-carboxyvinyltransferase, EC 2.5.1.19
   Phosphoenolpyruvate + Shikimate 5-phosphate ⇌ 5-O-(1-Carboxyvinyl)-3-phosphoshikimate + Phosphate  (cytosol)
   Genes: WP_028669469.1 or WP_028671399.1

7. Chorismate synthase, EC 4.2.3.5
   5-O-(1-Carboxyvinyl)-3-phosphoshikimate → Chorismate + Phosphate  (cytosol)
   Genes: WP_028670032.1

8. Anthranilate synthase, EC 4.1.3.27
   Chorismate + L-Glutamine → Anthranilate + L-Glutamate + H+ + Pyruvate  (cytosol)
   Genes: WP_028670993.1 or WP_028670994.1 or (WP_028670993.1 and WP_028670994.1)

9. Anthranilate phosphoribosyltransferase, EC 2.4.2.18
   Anthranilate + 5-Phospho-alpha-D-ribose 1-diphosphate → Diphosphate + N-(5-Phospho-D-ribosyl)anthranilate  (cytosol)
   Genes: WP_028670993.1 or WP_028670994.1 or WP_028671597.1 or WP_037337602.1

10. Phosphoribosylanthranilate isomerase (irreversible), EC 5.3.1.24
   N-(5-Phospho-D-ribosyl)anthranilate → 1-(2-Carboxyphenylamino)-1-deoxy-D-ribulose 5-phosphate  (cytosol)
   Genes: WP_051207317.1

11. Indole-3-glycerol-phosphate synthase, EC 4.1.1.48
   1-(2-Carboxyphenylamino)-1-deoxy-D-ribulose 5-phosphate + H+ → C'-(3-Indolyl)-glycerol 3-phosphate + CO2 + H2O  (cytosol)
   Genes: WP_028671598.1

12. Tryptophan synthase (indoleglycerol phosphate), EC 4.2.1.20
   C'-(3-Indolyl)-glycerol 3-phosphate + L-Serine → Glyceraldehyde 3-phosphate + H2O + L-Tryptophan  (cytosol)
   Genes: WP_028669854.1 and WP_028669855.1

13. Tryptophan synthase (indoleglycerol phosphate), EC 4.2.1.20
   C'-(3-Indolyl)-glycerol 3-phosphate → Glyceraldehyde 3-phosphate + Indole  (cytosol)
   Genes: WP_028669854.1

14. Tryptophan synthase (indole), EC 4.2.1.20
   Indole + L-Serine → H2O + L-Tryptophan  (cytosol)
   Genes: WP_028669855.1

15. Phenylalanine transaminase, EC 2.6.1.9
   2-Oxoglutarate + L-Phenylalanine ⇌ L-Glutamate + Phenylpyruvate  (cytosol)
   Genes: WP_028669359.1 or WP_028669602.1 or WP_028669682.1 or WP_028671726.1 or WP_051207249.1 or WP_084649417.1

16. Tyrosine transaminase, EC 2.6.1.1, 2.6.1.5, 2.6.1.57
   2-Oxoglutarate + L-Tyrosine ⇌ 3-(4-Hydroxyphenyl)pyruvate + L-Glutamate  (cytosol)
   Genes: WP_028669359.1 or WP_028669602.1 or WP_028669682.1 or WP_028671726.1 or WP_051207249.1 or WP_084649417.1

17. Indolepyruvate ferredoxin oxidoreductase (phenylpyvurate)
   CoA + Phenylpyruvate + Ferredoxin (oxidized form 4:2) ⇌ CO2 + H+ + Phenylacetyl-CoA + Ferredoxin (reduced form 4:2)  (cytosol)

18. Chorismate mutase, EC 5.4.99.5
   Chorismate → Prephenate  (cytosol)
   Genes: WP_051207891.1

19. Prephenate dehydrogenase, EC 1.3.1.12
   NAD+ + Prephenate → 3-(4-Hydroxyphenyl)pyruvate + CO2 + NADH  (cytosol)
   Genes: WP_028671399.1

20. Prephenate dehydratase, EC 4.2.1.91
   H+ + Prephenate → CO2 + H2O + Phenylpyruvate  (cytosol)
   Genes: WP_051207891.1

Subsystem: Tyrosine, Tryptophan, and Phenylalanine Metabolism